One subsystem of kmar (Kluyveromyces_marxianus-GEM), a genome-scale metabolic model of Kluyveromyces marxianus: 17 reactions and 7 genes.

- NAD+ + (S)-3-Hydroxyisobutyrate <=> NADH + H+ + (S)-Methylmalonate semialdehyde in the cytoplasm. R05066 C3 ((S)-3-Hydroxyisobutyrate+NAD+<=>(S)-Methylmalonatesemialdehyde+NADH+H+), encoded by COBRAProtein763 [gi_574144485_dbj_BAO42274.1_] or COBRAProtein348 [gi_574141859_dbj_BAO39652.1_].
- Enzyme N6-(dihydrolipoyl)lysine + NAD+ <=> Enzyme N6-(lipoyl)lysine + H+ + NADH in the mitochondrion. R07618 C4 (EnzymeN6-(dihydrolipoyl)lysine+NAD+<=>EnzymeN6-(lipoyl)lysine+NADH+H+), encoded by COBRAProtein673 [gi_574143921_dbj_BAO41711.1_].
- 3-Methylbutanoyl-CoA + FAD <=> FADH2 + 3-Methylcrotonyl-CoA in the cytoplasm. R04095 C3 (3-Methylbutanoyl-CoA+FAD<=>3-Methylcrotonyl-CoA+FADH2), encoded by COBRAProtein610 [gi_574143530_dbj_BAO41320.1_].
- 3-Hydroxyisovaleryl-CoA <=> H2O + 3-Methylcrotonyl-CoA in the cytoplasm. R04137 C3 (3-Hydroxyisovaleryl-CoA<=>3-Methylcrotonyl-CoA+H2O), encoded by COBRAProtein763 [gi_574144485_dbj_BAO42274.1_].
- 2-Oxoglutarate + L-Leucine <=> L-Glutamate + 4-Methyl-2-oxopentanoate in the cytoplasm. R01090 C3 (L-Leucine+2-Oxoglutarate<=>4-Methyl-2-oxopentanoate+L-Glutamate), encoded by COBRAProtein89 [gi_574140341_dbj_BAO38136.1_].
- L-Valine + 2-Oxoglutarate <=> L-Glutamate + 3-Methyl-2-oxobutanoic acid in the cytoplasm. R01214 C3 (L-Valine+2-Oxoglutarate<=>3-Methyl-2-oxobutanoicacid+L-Glutamate), encoded by COBRAProtein89 [gi_574140341_dbj_BAO38136.1_].
- 2-Oxoglutarate + L-Isoleucine <=> L-Glutamate + (S)-3-Methyl-2-oxopentanoic acid in the cytoplasm. R02199 C3 (L-Isoleucine+2-Oxoglutarate<=>(S)-3-Methyl-2-oxopentanoicacid+L-Glutamate), encoded by COBRAProtein89 [gi_574140341_dbj_BAO38136.1_].
- 2-Oxoglutarate + L-Valine <=> L-Glutamate + 3-Methyl-2-oxobutanoic acid in the mitochondrion. R01214 C4 (L-Valine+2-Oxoglutarate<=>3-Methyl-2-oxobutanoicacid+L-Glutamate), encoded by COBRAProtein89 [gi_574140341_dbj_BAO38136.1_].
- 2-Oxoglutarate + L-Leucine <=> L-Glutamate + 4-Methyl-2-oxopentanoate in the mitochondrion. R01090 C4 (L-Leucine+2-Oxoglutarate<=>4-Methyl-2-oxopentanoate+L-Glutamate), encoded by COBRAProtein89 [gi_574140341_dbj_BAO38136.1_].
- 2-Oxoglutarate + L-Isoleucine <=> L-Glutamate + (S)-3-Methyl-2-oxopentanoic acid in the mitochondrion. R02199 C4 (L-Isoleucine+2-Oxoglutarate<=>(S)-3-Methyl-2-oxopentanoicacid+L-Glutamate), encoded by COBRAProtein89 [gi_574140341_dbj_BAO38136.1_].
- (2S,3S)-3-Hydroxy-2-methylbutanoyl-CoA <=> H2O + 2-Methylbut-2-enoyl-CoA in the cytoplasm. R04204 C3 ((2S,3S)-3-Hydroxy-2-methylbutanoyl-CoA<=>2-Methylbut-2-enoyl-CoA+H2O), encoded by COBRAProtein763 [gi_574144485_dbj_BAO42274.1_].
- NAD+ + (S)-2-Methylbutanoyl-CoA <=> NADH + H+ + 2-Methylbut-2-enoyl-CoA in the cytoplasm. R03172 C3 ((S)-2-Methylbutanoyl-CoA+Acceptor<=>2-Methylbut-2-enoyl-CoA+Reducedacceptor), encoded by COBRAProtein610 [gi_574143530_dbj_BAO41320.1_].
- NAD+ + (2S,3S)-3-Hydroxy-2-methylbutanoyl-CoA <=> NADH + H+ + 2-Methylacetoacetyl-CoA in the cytoplasm. R04203 C3 ((2S,3S)-3-Hydroxy-2-methylbutanoyl-CoA+NAD+<=>2-Methylacetoacetyl-CoA+NADH+H+), encoded by COBRAProtein763 [gi_574144485_dbj_BAO42274.1_] or COBRAProtein348 [gi_574141859_dbj_BAO39652.1_].
- NAD+ + 2-Methylpropanoyl-CoA <=> NADH + H+ + 2-Methylprop-2-enoyl-CoA in the cytoplasm. R02661 C3 (2-Methylpropanoyl-CoA+Acceptor<=>2-Methylprop-2-enoyl-CoA+Reducedacceptor), encoded by COBRAProtein610 [gi_574143530_dbj_BAO41320.1_].
- 2-Methylprop-2-enoyl-CoA + H2O <=> (S)-3-Hydroxyisobutyryl-CoA in the cytoplasm. R04224 C3 (2-Methylprop-2-enoyl-CoA+H2O<=>(S)-3-Hydroxyisobutyryl-CoA), encoded by COBRAProtein763 [gi_574144485_dbj_BAO42274.1_].
- 2 Acetyl-CoA <=> CoA + Acetoacetyl-CoA in the cytoplasm. R00238 C3 (2Acetyl-CoA<=>CoA+Acetoacetyl-CoA), encoded by COBRAProtein663 [gi_574143884_dbj_BAO41674.1_].
- H2O + Acetyl-CoA + Acetoacetyl-CoA => CoA + (S)-3-Hydroxy-3-methylglutaryl-CoA in the cytoplasm. R01978 C3 (Acetyl-CoA+H2O+Acetoacetyl-CoA=>(S)-3-Hydroxy-3-methylglutaryl-CoA+CoA), encoded by COBRAProtein679 [gi_574143946_dbj_BAO41736.1_].

Subsystem: Valine, leucine and isoleucine degradation